TRNA-queuosine biosynthesis in Halomonas elongata DSM 2581

Class: tRNA modification. Proteins placed by automatic annotation (unreviewed entries).

Member: preQ1 synthase (EC 1.7.1.13). Genes: queF (HELO_2018, E1V9R8)
  7-aminomethyl-7-carbaguanine + 2 NADP(+) = 7-cyano-7-carbaguanine + 2 NADPH + 3 H(+) [RHEA:13409]
Member: tRNA-guanosine(34) preQ1 transglycosylase (EC 2.4.2.29). Genes: tgt (HELO_1402, E1V6F6)
  7-aminomethyl-7-carbaguanine + guanosine(34) in tRNA = 7-aminomethyl-7-carbaguanosine(34) in tRNA + guanine [RHEA:24104]
Member: S-adenosylmethionine:tRNA ribosyltransferase-isomerase (EC 2.4.99.17). Genes: queA (HELO_1403, E1V6F7)
  7-aminomethyl-7-carbaguanosine(34) in tRNA + S-adenosyl-L-methionine = epoxyqueuosine(34) in tRNA + adenine + L-methionine + 2 H(+) [RHEA:32155]
Member: epoxyqueuosine reductase (EC 1.17.99.6). Genes: queG (HELO_3369, E1V683)
  epoxyqueuosine(34) in tRNA + AH2 = queuosine(34) in tRNA + A + H2O [RHEA:32159]
